# Glycoside Hydrolase family GH117

CAZy family.
Mechanism: Inverting e
Clan: GH-F
3D Structure Status: 5-fold β-propeller
Note: Distantly related to family GH43

Activities (name, then the residues and bonds around the reacting bond, then the reactant):
EC 3.2.1.146: b-galactofuranosidase [bDGalf 1,X alcohol H2O
EC 3.2.1.159: agarose exo-a-1,3-anhydro-L-galactosidase [aLGalp36An 1,3 bDGalp 1,4 aLGalp36An H2O
EC 3.2.1.-: agarobiose exo-a-1,3-anhydro-L-galactosidase [aLGalp36An 1,3 DGalp] H2O
Characterized enzymes:
α-neoagarobiose hydrolase (NABH; AgaWH117), EC 3.2.1.159 - Agarivorans gilvus WH0801; GenBank AHM94173.1; UniProt A0A023LKZ7
α-neoagaro-oligosaccharide hydrolase (BuGH117B), EC 3.2.1.159 - Bacteroides uniformis NP1 A0A2D0TCD6 5TA7[A]
α-neoagarobiose hydrolase (AhgI; PBN93_02055), EC 3.2.1.159 - Cellulophaga omnivescoria MSK1; GenBank WBU89811.1
NA2-specific α-neoagarobiose hydrolase (α-NABH; GH117A; D0C16_02265), EC 3.2.1.- - Cellvibrio sp. KY-GH-1; GenBank QEY14896.1; UniProt A0A5J6P3X3
α-neoagarooligosaccharide hydrolase (AgaNash), EC 3.2.1.159 - Cellvibrio sp. OA-2007; GenBank BAQ55620.2; UniProt A0A0D5ZYJ2
α-neoagarooligosaccharide hydrolase (J4772_25065; CL5012), EC 3.2.1.159 - Cohnella sp. LGH; GenBank QTH40809.1
neoagarioligosaccharide-specific α-1,3-(3,6)-anhydro-L-galactosidase / α-1,3-L-neoagarooligasaccharide exo-hydrolase (Ahg786), EC 3.2.1.159 - Gayadomonas joobiniege G7; GenBank WP_017446786.1
neoagarioligosaccharide-specific α-1,3-(3,6)-anhydro-L-galactosidase / α-1,3-L-neoagarooligasaccharide exo-hydrolase (Ahg558), EC 3.2.1.159 - Gayadomonas joobiniege G7; GenBank WP_017446558.1
neoagarioligosaccharide-specific α-1,3-(3,6)-anhydro-L-galactosidase / α-1,3-L-neoagarooligasaccharide exo-hydrolase (Ahg943), EC 3.2.1.159 - Gayadomonas joobiniege G7; GenBank WP_017446943.1
β-galactofuranosidase (FbacS_010100003501), EC 3.2.1.146 - Ochrovirga pacifica; GenBank WP_010134686.1
α-1,3-(3,6-anhydro)-L-galactosidase / α-neoagaro-oligosaccharide hydrolase (Ph1615), EC 3.2.1.159 - Paraglaciecola hydrolytica S66; GenBank QEP52090.1
α-1,3-3,6-anhydro-L-galactosidase (BpGH117; BACPLE_01671), EC 3.2.1.159 - Phocaeicola plebeius DSM 17135; GenBank EDY95405.1; UniProt A0A395UY46, A0A412JPF9, A0A413ZU20, B5CY74; PDB 4AK5, 4AK6, 4AK7
α-neoagarooligosaccharide hydrolase / α-neoagarobiose hydrolase (NABH; SdNABH; Sde_2657) (Aga117F), EC 3.2.1.159 - Saccharophagus degradans 2-40; GenBank ABD81917.1; UniProt Q21HB2; PDB 3R4Y, 3R4Z
α-neoagaroligosaccharide hydrolase / α-neoagarobiose hydrolase (ScJC117; Sco3481), EC 3.2.1.159 - Streptomyces coelicolor A3(2); GenBank CAB61805.1; UniProt Q9RKF6
α-neoagarooligosaccharide hydrolase (VEJY3_09165; VejGH117), EC 3.2.1.159 - Vibrio sp. EJY3; GenBank AEX22319.1
α-neoagarooligasaccharide hydrolase (AhgA; ZgAhgA; Zg4663; zobellia_4663), EC 3.2.1.159 - Zobellia galactanivorans DsijT; GenBank CAZ98798.1; UniProt F0V1E3; PDB 3P2N
α-neoagarooligasaccharide hydrolase (Zg3615; zobellia_3615), EC 3.2.1.159 - Zobellia galactanivorans DsijT; GenBank CAZ97753.1; UniProt F0V1E2; PDB 4U6D